XMP biosynthesis via de novo pathway in Sphingomonas spermidinifaciens

Class: Purine metabolism. Proteins placed by automatic annotation (unreviewed entries).

Sub-pathway: XMP from IMP
Step 1 of 1: IMP dehydrogenase (EC 1.1.1.205). Genes: guaB (COC42_03590, A0A2A4B6A9)
  IMP + NAD(+) + H2O = XMP + NADH + H(+) [RHEA:11708]
